Carbohydrate-active enzymes of one genome, by CAZy family (locus or protein name [GenBank protein]).
Glycoside Hydrolases (GH) in 20 proteins; GlycosylTransferases (GT) in 35 proteins; Polysaccharide Lyases (PL) in 1 proteins; Carbohydrate Esterases (CE) in 3 proteins; Carbohydrate-Binding Modules (CBM) in 8 proteins

GH1
  BB159_05995 [ASA92339.1]
  BB159_04615 [ASA92077.1]
GH2
  BB159_04150 [ASA91989.1]
GH3
  BB159_04185 [ASA91995.1]
GH13
  BB159_01180 (TreC) [ASA91466.1]
  BB159_04200 [ASA91998.1]
  BB159_09665 [ASA93008.1]
GH23
  BB159_05845 [ASA92311.1]
GH25
  BB159_04440 [ASA92042.1]
GH32
  BB159_08605 [ASA92808.1]
GH33
  BB159_09705 [ASA93016.1]
GH36
  BB159_02910 [ASA91766.1]
GH73
  BB159_09600 [ASA92996.1]
  BB159_00650 [ASA91371.1]
GH77
  BB159_07375 (MalQ) [ASA92583.1]
GH88
  BB159_09555 [ASA92987.1]
GHnc
  BB159_10940 [ASA93239.1]
GT1
  BB159_06335 (fragment) [ASA92395.1]
  BB159_06340 (fragment) [ASA92396.1]
  BB159_04005 [ASA91963.1]
GT2
  BB159_07575 [ASA92621.1]
  BB159_07455 [ASA92598.1]
  BB159_07910 [ASA92675.1]
  BB159_02580 [ASA91703.1]
  BB159_06320 [ASA92392.1]
  BB159_07260 [ASA92562.1]
  BB159_07255 (fragment) [ASA93328.1]
  BB159_07295 [ASA92569.1]
  BB159_07290 [ASA92568.1]
  BB159_06325 [ASA92393.1]
  BB159_07240 [ASA92559.1]
GT4
  BB159_04205 [ASA91999.1]
  BB159_04210 [ASA92000.1]
  BB159_07235 [ASA92558.1]
  BB159_07420 (GtfA) [ASA92592.1]
  BB159_07300 [ASA92570.1]
GT5
  BB159_04940 [ASA92141.1]
GT8
  BB159_07460 [ASA92599.1]
  BB159_07470 [ASA92601.1]
  BB159_04720 [ASA92098.1]
  BB159_07415 (GtfB) [ASA92591.1]
  BB159_07465 [ASA92600.1]
GT28
  BB159_03115 [ASA91806.1]
GT35
  BB159_07370 [ASA92582.1]
GT51
  BB159_10405 [ASA93143.1]
  BB159_01905 [ASA91589.1]
  BB159_01005 [ASA91432.1]
GT100
  BB159_06315 [ASA93319.1]
GT101
  BB159_07450 [ASA92597.1]
GT113
  BB159_07475 [ASA92602.1]
GT119
  BB159_04465 [ASA92047.1]
  BB159_03515 [ASA91879.1]
PL12
  BB159_09535 [ASA92983.1]
CE4
  BB159_04780 [ASA92109.1]
CE7
  BB159_00285 [ASA91318.1]
CE9
  BB159_01745 (NagA) [ASA91557.1]
CBM41+CBM41+CBM48+GH13
  BB159_06570 [ASA92440.1]
CBM41+CBM48+GH13
  BB159_04920 (PulA) [ASA92137.1]
CBM48+GH13
  BB159_04925 [ASA92138.1]
CBM50
  BB159_03795 [ASA91931.1]
  BB159_10945 [ASA93240.1]
  BB159_00240 [ASA91309.1]

This is Streptococcus agalactiae SG-M8.